MapMan bin: Photosynthesis > photophosphorylation > chlororespiration > NADH dehydrogenase-like (NDH) complex > assembly and maintenance
Species: Lupinus albus
Database: MapMan bin assignment (PLAZA 5.0)
Identifier: 1.1.8.1.6
Parent bin: Photosynthesis > photophosphorylation > chlororespiration > NADH dehydrogenase-like (NDH) complex
Child terms with annotated genes: Photosynthesis > photophosphorylation > chlororespiration > NADH dehydrogenase-like (NDH) complex > assembly and maintenance > ndhA-specific mRNA splicing factor (1); Photosynthesis > photophosphorylation > chlororespiration > NADH dehydrogenase-like (NDH) complex > assembly and maintenance > assembly factor (CRR9) (1); Photosynthesis > photophosphorylation > chlororespiration > NADH dehydrogenase-like (NDH) complex > assembly and maintenance > assembly factor (PQL3) (1); Photosynthesis > photophosphorylation > chlororespiration > NADH dehydrogenase-like (NDH) complex > assembly and maintenance > Cpn60 chaperonin heterodimer (6); Photosynthesis > photophosphorylation > chlororespiration > NADH dehydrogenase-like (NDH) complex > assembly and maintenance > assembly factor (CRR1) (1); Photosynthesis > photophosphorylation > chlororespiration > NADH dehydrogenase-like (NDH) complex > assembly and maintenance > assembly factor (CRR3) (1); Photosynthesis > photophosphorylation > chlororespiration > NADH dehydrogenase-like (NDH) complex > assembly and maintenance > assembly factor (CRR6) (1); Photosynthesis > photophosphorylation > chlororespiration > NADH dehydrogenase-like (NDH) complex > assembly and maintenance > assembly factor (CRR7) (1); Photosynthesis > photophosphorylation > chlororespiration > NADH dehydrogenase-like (NDH) complex > assembly and maintenance > assembly factor (NDF5) (1); Photosynthesis > photophosphorylation > chlororespiration > NADH dehydrogenase-like (NDH) complex > assembly and maintenance > assembly factor (CRR41) (1); Photosynthesis > photophosphorylation > chlororespiration > NADH dehydrogenase-like (NDH) complex > assembly and maintenance > assembly factor (CRR42) (1)

Photosynthesis > photophosphorylation > chlororespiration > NADH dehydrogenase-like (NDH) complex > assembly and maintenance > ndhA-specific mRNA splicing factor (1):
- Lalb_Chr02g0143291

Photosynthesis > photophosphorylation > chlororespiration > NADH dehydrogenase-like (NDH) complex > assembly and maintenance > assembly factor (CRR9) (1):
Lalb_Chr15g0090121

Photosynthesis > photophosphorylation > chlororespiration > NADH dehydrogenase-like (NDH) complex > assembly and maintenance > assembly factor (PQL3) (1):
Lalb_Chr15g0085401

Photosynthesis > photophosphorylation > chlororespiration > NADH dehydrogenase-like (NDH) complex > assembly and maintenance > Cpn60 chaperonin heterodimer (6):
Lalb_Chr01g0004471 Lalb_Chr16g0385191 Lalb_Chr17g0341631 Lalb_Chr19g0137081 Lalb_Chr20g0108871 Lalb_Chr25g0285341

Photosynthesis > photophosphorylation > chlororespiration > NADH dehydrogenase-like (NDH) complex > assembly and maintenance > assembly factor (CRR1) (1):
- Lalb_Chr21g0304951

Photosynthesis > photophosphorylation > chlororespiration > NADH dehydrogenase-like (NDH) complex > assembly and maintenance > assembly factor (CRR3) (1):
Lalb_Chr10g0095991

Photosynthesis > photophosphorylation > chlororespiration > NADH dehydrogenase-like (NDH) complex > assembly and maintenance > assembly factor (CRR6) (1):
- Lalb_Chr07g0179431

Photosynthesis > photophosphorylation > chlororespiration > NADH dehydrogenase-like (NDH) complex > assembly and maintenance > assembly factor (CRR7) (1):
Lalb_Chr02g0158911

Photosynthesis > photophosphorylation > chlororespiration > NADH dehydrogenase-like (NDH) complex > assembly and maintenance > assembly factor (NDF5) (1):
Lalb_Chr06g0173971

Photosynthesis > photophosphorylation > chlororespiration > NADH dehydrogenase-like (NDH) complex > assembly and maintenance > assembly factor (CRR41) (1):
- Lalb_Chr14g0366141

Photosynthesis > photophosphorylation > chlororespiration > NADH dehydrogenase-like (NDH) complex > assembly and maintenance > assembly factor (CRR42) (1):
Lalb_Chr17g0347461
